Tetrahydrofolate biosynthesis in Vibrio parahaemolyticus

Class: Cofactor biosynthesis. Proteins placed by automatic annotation (unreviewed entries).

Other members. Genes: EHC69_27655 (R4V067), U3LP12
